LPS O-antigen biosynthesis in Candidatus Macondimonas diazotrophica

Class: Bacterial outer membrane biogenesis. Proteins placed by automatic annotation (unreviewed entries).

Member: dTDP-4-dehydrorhamnose reductase (EC 1.1.1.133). Genes: rfbD (E4680_13035, A0A4Z0F4U8)
  dTDP-beta-L-rhamnose + NADP(+) = dTDP-4-dehydro-beta-L-rhamnose + NADPH + H(+) [RHEA:21796]
